# Mismatch repair - Ralstonia nicotianae
KEGG pathway rnc03430
Organism: Ralstonia nicotianae (Prokaryotes > Bacteria > Betaproteobacteria > Ralstonia)
Derived from the reference map by orthology, which does not show that the pathway is active here.
Class: Genetic Information Processing > Replication and repair

DNA mismatch repair (MMR) is a highly conserved biological pathway that plays a key role in maintaining genomic stability. MMR corrects DNA mismatches generated during DNA replication, thereby preventing mutations from becoming permanent in dividing cells. MMR also suppresses homologous recombination and was recently shown to play a role in DNA damage signaling. Defects in MMR are associated with genome-wide instability, predisposition to certain types of cancer including HNPCC, resistance to certain chemotherapeutic agents, and abnormalities in meiosis and sterility in mammalian systems. The Escherichia coli MMR pathway has been extensively studied and is well characterized. In E. coli, the mismatch-activated MutS-MutL-ATP complex licenses MutH to incise the nearest unmethylated GATC sequence. UvrD and an exonuclease generate a gap. This gap is filled by pol III and DNA ligase. The GATC sites are then methylated by Dam. Several human MMR proteins have been identified based on their homology to E. coli MMR proteins. These include human homologs of MutS and MutL. Although E. coli MutS and MutL proteins are homodimers, human MutS and MutL homologs are heterodimers. The role of hemimethylated dGATC sites as a signal for strand discrimination is not conserved from E. coli to human. Human MMR is presumed to be nick-directed in vivo, and is thought to discriminate daughter and template strands using a strand-specific nick.

## Genes
  mutS (GO999_10710): DNA mismatch repair protein MutS [K03555]
  mutL (GO999_03895): DNA mismatch repair endonuclease MutL [K03572]
  GO999_20405: AAA family ATPase [K03657; EC 5.6.2.4]
  GO999_05690: AAA family ATPase [K03657; EC 5.6.2.4]
  sbcB (GO999_01265): exodeoxyribonuclease I [K01141; EC 3.1.11.1]
  GO999_04080: exodeoxyribonuclease VII large subunit [K03601; EC 3.1.11.6]
  GO999_05750: exodeoxyribonuclease VII small subunit [K03602; EC 3.1.11.6]
  recJ (GO999_10895): single-stranded-DNA-specific exonuclease RecJ [K07462; EC 3.1.-.-]
  ssb (GO999_14560): single-stranded DNA-binding protein [K03111]
  dnaE (GO999_05845): DNA polymerase III subunit alpha [K02337; EC 2.7.7.7]
  GO999_00010: DNA polymerase III subunit beta [K02338; EC 2.7.7.7]
  GO999_10460: DNA polymerase III subunit gamma/tau [K02343; EC 2.7.7.7]
  GO999_03240: DNA polymerase III subunit delta [K02340; EC 2.7.7.7]
  GO999_08555: DNA polymerase III subunit delta' [K02341; EC 2.7.7.7]
  dnaQ (GO999_07230): DNA polymerase III subunit epsilon [K02342; EC 2.7.7.7]
  GO999_04860: DNA polymerase III subunit chi [K02339; EC 2.7.7.7]
  ligA (GO999_09365): NAD-dependent DNA ligase LigA [K01972; EC 6.5.1.2]
